Gut microbiome atlas model msp_0451: Exchange and demand reactions
Organism: unclassified Ruminococcus (metagenomic species pangenome msp_0451)
136 reactions.

Boundary reactions, boundary, both ways: Cl-; Cu2+; Mg; Ca2+; H2O; H2; Fe2+; fe3; L-Alanine; L-Arginine; L-Asparagine; L-Aspartate; L-Cysteine; L-Glutamate; L-Glutamine; L-Histidine; L-Isoleucine; L-Leucine; L-Lysine; L-Methionine; L-Phenylalanine; L-Threonine; L-Tryptophan; L-Tyrosine; L-Valine; Glycine; L-Proline; Mn2+; Co2+; Folate; H+; Zn2+; L-Serine.

Boundary reactions, boundary, enters the system: Sulfate; Phosphate; D-Glucose; Adenosine; AMP; Deoxyadenosine; Deoxycytidine; D-Ribose; Heme; HYXN; Inosine; LACT; L-Arabinose; Maltose; Niacin; Pyridoxal; Riboflavin; Sucrose; Thymidine; Uracil; Uridine; PAN; D-Fructose; D-Mannose; beta D-Galactose; Starch; Melibiose; Sulfite.

Boundary reactions, boundary, closed by default: NH3; Nitrite; O2; Amylotriose; BIOT; Cytidine; Cytosine; D-Alanine; Deoxyguanosine; Deoxyinosine; Deoxyuridine; D-Serine; Glycerol; GSH; Guanine; Homocysteine; L-Inositol; Ornithine; PPi; XAN; 5'-Deoxyadenosine; Calomide; Carnosine; Cbl; Citrate; Cys-Gly; Glycolaldehyde; Maltohexaose; Methanol; N-Acetyl-D-glucosamine; PM; Putrescine; Sorbitol; Spermidine; Taurine; Thiamin; TRHL; Oxidized glutathione; Adenine; Nicotinamide; D-Glutamate; Siroheme; Selenate; Menaquinone 7; 2-Demethylmenaquinone 8; Menaquinone 8; Ubiquinone-8; ABEE; Neu5Ac; Nicotinamide ribonucleotide; 1,2-Diacyl-sn-glycerol dioctadecanoyl; L-Fucose; Arabinan; Linolenate; Amylose; Linoleate; Melitose; H2O2.

Boundary reactions, boundary, leaves the system: Biomass; D-Lactate; Ethanol; Formate; L-Lactate; Propionate; CO2; Acetate; Succinate; H2S; Acetaldehyde; Choline; Acetoacetate; Formaldehyde; Fumarate; indol; Isovaleric acid.